S-adenosyl-L-methionine biosynthesis in Coprococcus hominis (ex Arizal et al. 2022)

Class: Amino-acid biosynthesis. Proteins placed by automatic annotation (unreviewed entries).

Sub-pathway: S-adenosyl-L-methionine from L-methionine
Step 1 of 1: methionine adenosyltransferase (EC 2.5.1.6). Genes: metK (H9Q76_00735, A0A7G9FMT8)
  L-methionine + ATP + H2O = S-adenosyl-L-methionine + phosphate + diphosphate [RHEA:21080]
